Target: Il22ra2
Organism: Mus musculus (translated from human by orthology)
Evidence: text mining, prediction, high-throughput screens or automatic expansion of pathway diagrams; not curated as such by hand
Identifier: Q80XF5
Protein name: Interleukin-22 receptor subunit alpha-2

Text-mined or predicted regulation:
Transcription factors without a cited paper, each regulates transcription of Il22ra2: Cebpa, Ctcf, Ets1, Foxa1, Gata3, Hnf4a, Mitf, Runx1, Stat1, Tp53 [PAZAR, DoRothEA confidence D]; Hinfp [ReMap, DoRothEA confidence D]; Setdb1 [ENCODE-proximal]; Tfap2c [HOCOMOCO, PAZAR, DoRothEA confidence C]